Organism: Saccharopolyspora aridisoli. Proteins placed by automatic annotation (unreviewed entries).

Sub-pathway: isocitrate from oxaloacetate
Step 1 of 2: citrate synthase (unknown stereospecificity) (EC 2.3.3.16); citrate (Si)-synthase (EC 2.3.3.1). Genes: E1161_02910 (A0A4R4UUH7)
  oxaloacetate + acetyl-CoA + H2O = citrate + CoA + H(+) [RHEA:16845]
Step 2 of 2: aconitate hydratase (EC 4.2.1.3). Genes: acnA (E1161_01275, A0A4R4V1G7)
  citrate = D-threo-isocitrate [RHEA:10336]

Sub-pathway: succinyl-CoA from 2-oxoglutarate (dehydrogenase route)
Step 1 of 1: dihydrolipoyllysine-residue succinyltransferase (EC 2.3.1.61); oxoglutarate dehydrogenase (succinyl-transferring) (EC 1.2.4.2). Genes: E1161_02320 (A0A4R4UW06)
  N(6)-[(R)-dihydrolipoyl]-L-lysyl-[protein] + succinyl-CoA = N(6)-[(R)-S(8)-succinyldihydrolipoyl]-L-lysyl-[protein] + CoA [RHEA:15213]
  N(6)-[(R)-lipoyl]-L-lysyl-[protein] + 2-oxoglutarate + H(+) = N(6)-[(R)-S(8)-succinyldihydrolipoyl]-L-lysyl-[protein] + CO2 [RHEA:12188]

Sub-pathway: succinate from succinyl-CoA (ligase route)
Step 1 of 1: succinate--CoA ligase (ADP-forming) (EC 6.2.1.5); succinate--CoA ligase (GDP-forming) (EC 6.2.1.4). Genes: sucC (E1161_12270, A0A4R4UMD3), sucD (E1161_12265, A0A4R4V118)
  succinate + ATP + CoA = succinyl-CoA + ADP + phosphate [RHEA:17661]
  GTP + succinate + CoA = succinyl-CoA + GDP + phosphate [RHEA:22120]

Sub-pathway: fumarate from succinate (eukaryal route)
Step 1 of 1: succinate dehydrogenase (EC 1.3.5.1). Genes: E1161_12005 (A0A4R4UR69)
  a quinone + succinate = fumarate + a quinol [RHEA:40523]

Sub-pathway: (S)-malate from fumarate
Step 1 of 1: fumarate hydratase (EC 4.2.1.2). Genes: fumC (E1161_03805, A0A4R4V3G4)
  (S)-malate = fumarate + H2O [RHEA:12460]

Not placed at a step:
Other members. Genes: E1161_02870 (A0A4R4V338)

Pathway: tricarboxylic acid cycle (carbohydrate metabolism) in Saccharopolyspora aridisoli.
